(R)-pantothenate biosynthesis in Corynebacterium epidermidicanis

Class: Cofactor biosynthesis. Proteins placed by automatic annotation (unreviewed entries).

Sub-pathway: (R)-pantothenate from (R)-pantoate and beta-alanine
Step 1 of 1: pantoate--beta-alanine ligase (AMP-forming) (EC 6.3.2.1). Genes: panC (CEPID_02765, A0A0G3GSA2)
  (R)-pantoate + beta-alanine + ATP = (R)-pantothenate + AMP + diphosphate + H(+) [RHEA:10912]
